Lipoprotein biosynthesis (signal peptide cleavage) in Acetobacteroides hydrogenigenes

Class: Protein modification. Proteins placed by automatic annotation (unreviewed entries).

Other members. Genes: lspA (CLV25_105177, A0A4R2EKQ8)
